A KEGG organism pathway
Organism: Lucilia cuprina (Australian sheep blowfly) (Eukaryotes > Animals > Insects > Diptera)
Projected from a reference pathway through KEGG orthologs, so not all of it need apply to this organism.
Only part of this genome's gene assignments is listed here.

## Reactions
  Phosphatidylcholine <=> Arachidonate. Phosphatidylcholine + H2O <=> 1-Acyl-sn-glycero-3-phosphocholine + Arachidonate (R01317, EC 3.1.1.4). Catalysed by secretory phospholipase A2: GIIIspla2 (111674934), sPLA2 (111677630), 111684729, 111685664, GXIVsPLA2 (111688018); calcium-independent phospholipase A2: iPLA2-VIA (111675088).
  Prostaglandin H2 <=> Prostaglandin E2 (R02265, EC 5.3.99.3). Catalysed by microsomal prostaglandin-E synthase 2: Su(P) (111683494); cytosolic prostaglandin-E synthase: p23 (111678018).
  Prostaglandin H2 <=> Prostaglandin D2 (R02266, EC 5.3.99.2). Catalysed by prostaglandin-H2 D-isomerase / glutathione transferase: GstS1 (111687996).
  Leukotriene A4 => Leukotriene B4. Leukotriene A4 + H2O <=> Leukotriene B4 (R03057, EC 3.3.2.6). Catalysed by leukotriene-A4 hydrolase: 111674973.
  Leukotriene C4 => Leukotriene D4. Leukotriene C4 + H2O <=> Leukotriene D4 + L-Glutamate (R09875, EC 3.4.19.14). Catalysed by gamma-glutamyltranspeptidase / glutathione hydrolase / leukotriene-C4 hydrolase: 111678912, 111678920, 111685986.

This pathway is Arachidonic acid metabolism - Lucilia cuprina (Australian sheep blowfly).
KEGG pathway lcq00590
Class: Metabolism > Lipid metabolism
